Pathway: Biosynthesis of siderophore group nonribosomal peptides - Paracoccus alcaliphilus
KEGG pathway palp01053
Organism: Paracoccus alcaliphilus (Prokaryotes > Bacteria > Alphaproteobacteria > Paracoccus)
Projected from a reference pathway through KEGG orthologs, so not all of it need apply to this organism.
Class: Metabolism > Metabolism of terpenoids and polyketides

[Reactions]
Chorismate <=> Isochorismate (R01717, EC 5.4.4.2). Catalysed by isochorismate synthase: JHW40_21115.
Isochorismate => (2S,3S)-2,3-Dihydro-2,3-dihydroxybenzoate. Isochorismate + H2O <=> (2S,3S)-2,3-Dihydro-2,3-dihydroxybenzoate + Pyruvate (R03037, EC 3.3.2.1). Catalysed by bifunctional isochorismate lyase / aryl carrier protein: JHW40_21110.
(2S,3S)-2,3-Dihydro-2,3-dihydroxybenzoate => 2,3-Dihydroxybenzoate. (2S,3S)-2,3-Dihydro-2,3-dihydroxybenzoate + NAD+ <=> 2,3-Dihydroxybenzoate + NADH + H+ (R01505, EC 1.3.1.28). Catalysed by 2,3-dihydro-2,3-dihydroxybenzoate dehydrogenase: JHW40_21105.
2,3-Dihydroxybenzoate => Enterochelin. 6 ATP + 3 2,3-Dihydroxybenzoate + 3 L-Serine <=> Enterochelin + 6 AMP + 6 Diphosphate (R07644, EC 6.3.2.14). Catalysed by bifunctional isochorismate lyase / aryl carrier protein: JHW40_21110; enterobactin synthetase component D / holo-[acyl-carrier protein] synthase: JHW40_20495; 2,3-dihydroxybenzoate---[aryl-carrier protein] ligase: JHW40_21665; L-serine---[L-seryl-carrier protein] ligase: JHW40_21675.
Isochorismate => Salicylate. Isochorismate <=> Salicylate + Pyruvate (R06602, EC 4.2.99.21). Catalysed by isochorismate pyruvate lyase: JHW40_10900.
